Solute transport > carrier-mediated transport > plastidial iron permease (PIC1)
Avicennia marina, MapMan bin assignment (PLAZA 5.0)

Identifier: 24.2.24
Parent bin: Solute transport > carrier-mediated transport

Genes assigned to this bin (2):
- MSTRG.20184
- MSTRG.16716
